EMBL GEMs Faecalicatena contorta 2789STDY5834876: Transport
Organism: Faecalicatena contorta 2789STDY5834876
80 reactions and 98 genes.
The model file names no subsystems; reactions are grouped by the subsystem or pathway that their identifiers have in BiGG, VMH, KEGG or MetaCyc, so a group may be only a fragment of its pathway.

reaction | equation | compartment | EC | gene rule | PMID
2  hydroxymethyl phenol transport inout via proton symport | H+ [extracellular space] + 2 Hydroxymethyl phenol [extracellular space] ⇌ H+ [cytosol] + 2 Hydroxymethyl phenol [cytosol] | several | - | - | -
2 Phosphoglycolate transport inout via proton symport | H+ [extracellular space] + 2-Phosphoglycolate [extracellular space] ⇌ 2-Phosphoglycolate [cytosol] + H+ [cytosol] | several | - | - | -
4 aminobenzoate extracellular to cytosol | 4-Aminobenzoate [extracellular space] ⇌ 4-Aminobenzoate [cytosol] | several | - | - | -
N acetyl D mannosamine proton symport | N-Acetyl-D-mannosamine [extracellular space] + H+ [extracellular space] → N-Acetyl-D-mannosamine [cytosol] + H+ [cytosol] | several | - | - | -
L-arabinose transport via ABC system | ATP [cytosol] + H2O [cytosol] + L-Arabinose [extracellular space] → ADP [cytosol] + L-Arabinose [cytosol] + H+ [cytosol] + Phosphate [cytosol] | several | 3.6.3.17 | WP_055153520.1 or (WP_050638811.1 and WP_050640221.1 and WP_050640630.1) | -
L-arabinose transport via proton symport | L-Arabinose [extracellular space] + H+ [extracellular space] ⇌ L-Arabinose [cytosol] + H+ [cytosol] | several | - | WP_050638782.1 or WP_055152612.1 | -
Arbutin transport via PEPPyr PTS | Phosphoenolpyruvate [cytosol] + Arbutin [extracellular space] → Arbutin 6-phosphate [cytosol] + Pyruvate [cytosol] | several | - | MWG26_RS12255 and WP_050638906.1 and WP_055153742.1 | -
Calcium efflux  via ABC system | ATP [cytosol] + Calcium [cytosol] + H2O [cytosol] → ADP [cytosol] + H+ [cytosol] + Phosphate [cytosol] + Calcium [extracellular space] | several | 3.6.3, 3.6.3.8 | WP_055155225.1 | -
Cadmium transport out via ABC system | ATP [cytosol] + Cadmium [cytosol] + H2O [cytosol] → ADP [cytosol] + H+ [cytosol] + Phosphate [cytosol] + Cadmium [extracellular space] | several | 3.6.3.46 | WP_050640156.1 or WP_055154853.1 | -
Oligo-cellulose (6) transport via ABC system | ATP [cytosol] + H2O [cytosol] + Cellulose (n=6 repeating units) [extracellular space] → ADP [cytosol] + H+ [cytosol] + Phosphate [cytosol] + Cellulose (n=6 repeating units) [cytosol] | several | - | - | -
Choline transport via ABC system | ATP [cytosol] + H2O [cytosol] + Choline [extracellular space] → ADP [cytosol] + Choline [cytosol] + H+ [cytosol] + Phosphate [cytosol] | several | - | WP_050641614.1 and WP_055154974.1 | -
Citrate transport in via Zn complex | Citrate [extracellular space] + H+ [extracellular space] + Zinc [extracellular space] → Citrate [cytosol] + H+ [cytosol] + Zinc [cytosol] | several | - | - | -
COAt | CoA [extracellular space] ⇌ CoA [cytosol] | several | - | - | -
Cytosine transport in via proton symport | Cytosine [extracellular space] + H+ [extracellular space] → Cytosine [cytosol] + H+ [cytosol] | several | - | WP_050639529.1 or WP_050640303.1 or WP_055152945.1 | -
Copper export via ATPase | ATP [cytosol] + Cu2+ [cytosol] + H2O [cytosol] → ADP [cytosol] + H+ [cytosol] + Phosphate [cytosol] + Cu2+ [extracellular space] | several | 3.6.3.4 | WP_055154879.1 | -
D-alanine transport via proton symport | D-Alanine [extracellular space] + H+ [extracellular space] ⇌ D-Alanine [cytosol] + H+ [cytosol] | several | - | WP_050640179.1 or WP_083487134.1 | -
Dodecanoate transport via proton symport | Dodecanoate (n-C12:0) [periplasm] + H+ [periplasm] → Dodecanoate (n-C12:0) [cytosol] + H+ [cytosol] | several | - | - | -
Dextrin transport in via proton symport | H+ [extracellular space] + Dextrin [extracellular space] → H+ [cytosol] + Dextrin [cytosol] | several | - | - | -
Dipeptide transport via ABC system  cgly | ATP [cytosol] + H2O [cytosol] + Cys-Gly [extracellular space] → ADP [cytosol] + Cys-Gly [cytosol] + H+ [cytosol] + Phosphate [cytosol] | several | - | WP_050639838.1 and WP_055155016.1 and WP_055155017.1 and WP_087148844.1 | -
D-serine transport via proton symport | H+ [extracellular space] + D-Serine [extracellular space] ⇌ H+ [cytosol] + D-Serine [cytosol] | several | - | WP_050640179.1 | -
Iron (II) transport via ABC system | ATP [cytosol] + H2O [cytosol] + Fe2+ [extracellular space] → ADP [cytosol] + Fe2+ [cytosol] + H+ [cytosol] + Phosphate [cytosol] | several | - | feoB or WP_050641299.1 or WP_050642307.1 or WP_055154392.1 or (WP_050641299.1 and WP_050641300.1) | -
Folate transport via proton simport | H+ [extracellular space] + Folate [extracellular space] ⇌ H+ [cytosol] + Folate [cytosol] | several | - | - | -
D-fructose transport via PEP:Pyr PTS | Phosphoenolpyruvate [cytosol] + D-Fructose [extracellular space] → D-Fructose 1-phosphate [cytosol] + Pyruvate [cytosol] | several | - | WP_050639375.1 or WP_050641766.1 or (MWG26_RS12255 and WP_050641766.1 and WP_055153742.1) or (MWG26_RS20355 and MWG26_RS12255 and WP_050641766.1 and WP_055153742.1) | -
Fumarate reversible transport via symport | Fumarate [extracellular space] + H+ [extracellular space] ⇌ Fumarate [cytosol] + H+ [cytosol] | several | - | WP_050640378.1 | -
D galactose transport in via proton symport | D-Galactose [extracellular space] + H+ [extracellular space] → D-Galactose [cytosol] + H+ [cytosol] | several | - | WP_050638782.1 or WP_055151478.1 | -
Galactitol transport via PEP:Pyr PTS | Phosphoenolpyruvate [cytosol] + Galactitol [extracellular space] → Galactitol 1-phosphate [cytosol] + Pyruvate [cytosol] | several | - | WP_050640227.1 and WP_050640228.1 and WP_082202955.1 | -
D-galacturonate transport via proton symport, reversible | D-Galacturonate [extracellular space] + H+ [extracellular space] ⇌ D-Galacturonate [cytosol] + H+ [cytosol] | several | - | WP_050640764.1 | -
D-glucosamine transport via PEP:Pyr PTS | Phosphoenolpyruvate [cytosol] + D-Glucosamine [extracellular space] → D-Glucosamine 6-phosphate [cytosol] + Pyruvate [cytosol] | several | - | MWG26_RS12255 and WP_050640400.1 and WP_055153742.1 | -
D-gluconate transport via proton symport, reversible | D-Gluconate [extracellular space] + H+ [extracellular space] ⇌ D-Gluconate [cytosol] + H+ [cytosol] | several | - | WP_050641401.1 | -
D-glucose transport via PEP:Pyr PTS | Phosphoenolpyruvate [cytosol] + D-Glucose [extracellular space] → D-Glucose 6-phosphate [cytosol] + Pyruvate [cytosol] | several | - | MWG26_RS12255 and WP_055153742.1 and WP_055153828.1 | -
D-glucuronate transport via proton symport, reversible | D-Glucuronate [extracellular space] + H+ [extracellular space] ⇌ D-Glucuronate [cytosol] + H+ [cytosol] | several | - | WP_050640764.1 or WP_081732956.1 | -
L-glutamate transport via ABC system | ATP [cytosol] + H2O [cytosol] + L-Glutamate [extracellular space] → ADP [cytosol] + L-Glutamate [cytosol] + H+ [cytosol] + Phosphate [cytosol] | several | 3.6.3.21 | WP_050641801.1 and WP_050641802.1 | -
L glutamate transport via proton symport  reversible | L-Glutamate [extracellular space] + H+ [extracellular space] ⇌ L-Glutamate [cytosol] + H+ [cytosol] | several | - | WP_055154205.1 | -
Glucan transport via ATP transporter | ATP [cytosol] + H2O [cytosol] + Beta-1,3/1,4-glucan (Barley, n=6, Glc beta1->3,4 Glc) [extracellular space] → ADP [cytosol] + H+ [cytosol] + Phosphate [cytosol] + Beta-1,3/1,4-glucan (Barley, n=6, Glc beta1->3,4 Glc) [cytosol] | several | - | - | -
Glucan transport via ATP transporter | ATP [cytosol] + H2O [cytosol] + Beta-1,3/1,4-glucan (Barley, n=4, Glc beta1->3,4 Glc) [extracellular space] → ADP [cytosol] + H+ [cytosol] + Phosphate [cytosol] + Beta-1,3/1,4-glucan (Barley, n=4, Glc beta1->3,4 Glc) [cytosol] | several | - | - | -
Na+/glutamate symport | L-Glutamate [extracellular space] + Sodium [extracellular space] → L-Glutamate [cytosol] + Sodium [cytosol] | several | - | WP_055154205.1 | -
Glycine betaine transport via ABC system | ATP [cytosol] + H2O [cytosol] + Glycine betaine [extracellular space] → ADP [cytosol] + Glycine betaine [cytosol] + H+ [cytosol] + Phosphate [cytosol] | several | - | WP_050641614.1 and WP_055154974.1 | -
Glycine betaine transport via proton symport, reversible | Glycine betaine [extracellular space] + H+ [extracellular space] ⇌ Glycine betaine [cytosol] + H+ [cytosol] | several | - | - | -
Sn-Glycerol 3-phosphate transport via ABC system | ATP [cytosol] + H2O [cytosol] + Glycerol 3-phosphate [extracellular space] → ADP [cytosol] + Glycerol 3-phosphate [cytosol] + H+ [cytosol] + Phosphate [cytosol] | several | 3.6.3.20 | WP_050640630.1 and WP_082202839.1 and WP_083487021.1 | -
Hexadecanoate transport via proton symport | H+ [periplasm] + Hexadecanoate (n-C16:0) [periplasm] → H+ [cytosol] + Hexadecanoate (n-C16:0) [cytosol] | several | - | WP_055154437.1 | -
Hydroquinone transport inout via proton symport | H+ [extracellular space] + Hydroquinone [extracellular space] ⇌ H+ [cytosol] + Hydroquinone [cytosol] | several | - | - | -
Indoleacetaldehyde transport  extracellular | Indole 3 acetaldehyde [cytosol] ⇌ Indole 3 acetaldehyde [extracellular space] | several | - | - | -
L isoleucine reversible transport via proton symport | H+ [extracellular space] + L-Isoleucine [extracellular space] ⇌ H+ [cytosol] + L-Isoleucine [cytosol] | several | - | WP_050638734.1 and WP_055152765.1 | -
Lactose transport via ABC system (import) | ATP [cytosol] + H2O [cytosol] + Lactose [extracellular space] → ADP [cytosol] + H+ [cytosol] + Lactose [cytosol] + Phosphate [cytosol] | several | - | WP_055154650.1 and WP_082202839.1 and WP_082202840.1 | -
L leucine reversible transport via proton symport | H+ [extracellular space] + L-Leucine [extracellular space] ⇌ H+ [cytosol] + L-Leucine [cytosol] | several | - | WP_050638734.1 and WP_055152765.1 | -
Laminoribiose transport via ABC-transporter | ATP [cytosol] + H2O [cytosol] + Laminaribiose [extracellular space] → ADP [cytosol] + H+ [cytosol] + Phosphate [cytosol] + Laminaribiose [cytosol] | several | - | - | -
L malate reversible transport via proton symport | H+ [extracellular space] + L-Malate [extracellular space] ⇌ H+ [cytosol] + L-Malate [cytosol] | several | - | WP_050640378.1 | -
Maltose transport via ABC system | ATP [cytosol] + H2O [cytosol] + Maltose [extracellular space] → ADP [cytosol] + H+ [cytosol] + Maltose [cytosol] + Phosphate [cytosol] | several | 3.6.3.19 | (MWG26_RS00415 and WP_055151071.1 and WP_055151074.1) or (WP_050641434.1 and WP_055153722.1 and WP_082202776.1) | -
MALTHPabc | ATP [cytosol] + H2O [cytosol] + Maltoheptaose [extracellular space] → ADP [cytosol] + H+ [cytosol] + Maltoheptaose [cytosol] + Phosphate [cytosol] | several | - | - | -
MAN6P transport inout via proton symport | H+ [extracellular space] + D-Mannose 6-phosphate [extracellular space] ⇌ H+ [cytosol] + D-Mannose 6-phosphate [cytosol] | several | - | - | -
D-mannose transport via PEP:Pyr PTS | Phosphoenolpyruvate [cytosol] + D-Mannose [extracellular space] → D-Mannose 6-phosphate [cytosol] + Pyruvate [cytosol] | several | - | WP_050641767.1 or (MWG26_RS12255 and WP_050641766.1 and WP_055153742.1) | -
Magnesium transport in/out via permease (no H+) | Magnesium [extracellular space] → Magnesium [cytosol] | several | - | WP_050642709.1 or WP_083487140.1 | -
Molybdate transport via ABC system | ATP [cytosol] + H2O [cytosol] + Molybdate [extracellular space] → ADP [cytosol] + H+ [cytosol] + Molybdate [cytosol] + Phosphate [cytosol] | several | 3.6.3.29 | WP_050641323.1 and WP_050641324.1 and WP_055154003.1 | -
Nitrite transport in via proton symport, reversible | H+ [extracellular space] + Nitrite [extracellular space] ⇌ H+ [cytosol] + Nitrite [cytosol] | several | - | - | -
O-antigen unit (O5) translocase | H+ [periplasm] + Undecaprenyl diphosphate galactose-rhamnose-mannose-abequose-acetyl [cytosol] → H+ [cytosol] + Undecaprenyl diphosphate galactose-rhamnose-mannose-abequose-acetyl [periplasm] | several | - | - | -
O-antigen unit (O5) translocase | Undecaprenyl diphosphate galactose-rhamnose-mannose-abequose-acetyl [periplasm] → Undecaprenyl diphosphate galactose-rhamnose-mannose-abequose-acetyl [extracellular space] | several | - | - | -
Phosphate transport via ABC system | ATP [cytosol] + H2O [cytosol] + Phosphate [extracellular space] → ADP [cytosol] + H+ [cytosol] + 2 Phosphate [cytosol] | several | 3.6.3.27 | pstB or (pstB and WP_050640053.1 and WP_050640054.1 and WP_050640836.1) | -
Phosphate transport in/out via three Na+ symporter | 3 Sodium [extracellular space] + Phosphate [extracellular space] → 3 Sodium [cytosol] + Phosphate [cytosol] | several | - | WP_055152814.1 | -
L-proline transport via ABC system | ATP [cytosol] + H2O [cytosol] + L-Proline [extracellular space] → ADP [cytosol] + H+ [cytosol] + Phosphate [cytosol] + L-Proline [cytosol] | several | - | (WP_050641614.1 and WP_055154974.1) or (WP_083487000.1 and WP_087148841.1) | -
Raffinose transport in via proton symport | H+ [extracellular space] + Raffinose [extracellular space] → H+ [cytosol] + Raffinose [cytosol] | several | - | - | -
Riboflavin transport in via proton symport | H+ [extracellular space] + Riboflavin [extracellular space] → H+ [cytosol] + Riboflavin [cytosol] | several | - | WP_055154060.1 | -
Ferredoxin:NAD oxidoreductase ( 2 protons traslocation) | 3 H+ [cytosol] + NAD+ [cytosol] + Ferredoxin (reduced form 4:2) [cytosol] → NADH [cytosol] + 2 H+ [extracellular space] + Ferredoxin (oxidized form 4:2) [cytosol] | several | - | MWG26_RS10935 and WP_050642351.1 and WP_050642352.1 and WP_055153251.1 and WP_055153253.1 and WP_055153255.1 | -
Salicin transport via PEP:Pyr PTS | Phosphoenolpyruvate [cytosol] + Salicin [extracellular space] → Pyruvate [cytosol] + Salicin 6-phosphate [cytosol] | several | - | WP_055153828.1 or (MWG26_RS12255 and WP_050638906.1 and WP_055153742.1) | -
Sulfate transport in via proton symport | H+ [extracellular space] + Sulfate [extracellular space] → H+ [cytosol] + Sulfate [cytosol] | several | - | WP_055150478.1 | -
Sulfur diffusion | Sulfur [extracellular space] ⇌ Sulfur [cytosol] | several | - | none (spontaneous) | -
Sucrose transport via PEP:Pyr PTS | Phosphoenolpyruvate [cytosol] + Sucrose [extracellular space] → Pyruvate [cytosol] + Sucrose 6-phosphate [cytosol] | several | - | MWG26_RS12255 and WP_055153742.1 and WP_055154646.1 | -
Trehalose transport via PEP:Pyr PTS | Phosphoenolpyruvate [cytosol] + Trehalose [extracellular space] → Pyruvate [cytosol] + Alpha,alpha'-Trehalose 6-phosphate [cytosol] | several | 2.7.1.69 | MWG26_RS12255 and WP_055150421.1 and WP_055153742.1 and WP_055153828.1 | -
Uracil transport in via proton symport | H+ [extracellular space] + Uracil [extracellular space] → H+ [cytosol] + Uracil [cytosol] | several | - | WP_050639910.1 | -
Urate permease | H+ [extracellular space] + Urate [extracellular space] ⇌ H+ [cytosol] + Urate [cytosol] | several | - | WP_050641337.1 | -
L valine reversible transport via proton symport | H+ [extracellular space] + L-Valine [extracellular space] ⇌ H+ [cytosol] + L-Valine [cytosol] | several | - | WP_050638734.1 and WP_055152765.1 | -
Xanthine transport in via proton symport | H+ [extracellular space] + Xanthine [extracellular space] → H+ [cytosol] + Xanthine [cytosol] | several | - | WP_050641337.1 | -
Xylotriose ABC transport | ATP [cytosol] + H2O [cytosol] + Xylotriose [extracellular space] → ADP [cytosol] + H+ [cytosol] + Phosphate [cytosol] + Xylotriose [cytosol] | several | - | - | -
D-xylose transport via ABC system | ATP [cytosol] + H2O [cytosol] + D-Xylose [extracellular space] → ADP [cytosol] + H+ [cytosol] + Phosphate [cytosol] + D-Xylose [cytosol] | several | - | MWG26_RS16970 and WP_050641146.1 and WP_055152590.1 | -
Oligo-xylan ABC transport | ATP [cytosol] + H2O [cytosol] + Xylan (4 backbone units, 1 glcur side chain) [extracellular space] → ADP [cytosol] + H+ [cytosol] + Phosphate [cytosol] + Xylan (4 backbone units, 1 glcur side chain) [cytosol] | several | - | - | -
Xylobiose ABC transport | ATP [cytosol] + H2O [cytosol] + Xylobiose [extracellular space] → ADP [cytosol] + H+ [cytosol] + Phosphate [cytosol] + Xylobiose [cytosol] | several | - | - | -
D-xylose transport in via proton symport | H+ [extracellular space] + D-Xylose [extracellular space] → H+ [cytosol] + D-Xylose [cytosol] | several | - | WP_050638782.1 | -
Cobalt transport via ABC system | ATP [cytosol] + H2O [cytosol] + Co2+ [extracellular space] → ADP [cytosol] + Co2+ [cytosol] + H+ [cytosol] + Phosphate [cytosol] | several | - | WP_050640412.1 and WP_050640413.1 and WP_055154689.1 | -
Cobalt (Co+2) transport via diffusion (extracellular to cytoplasm) | Co2+ [cytosol] ⇌ Co2+ [extracellular space] | several | - | - | -
D-ribose transport via ABC system | ATP [cytosol] + H2O [cytosol] + D-Ribose [extracellular space] → ADP [cytosol] + H+ [cytosol] + Phosphate [cytosol] + D-Ribose [cytosol] | several | 3.6.3.17 | (WP_050640115.1 and WP_055151083.1 and WP_055154534.1) or (MWG26_RS16970 and WP_050641357.1 and WP_055153750.1 and WP_055153871.1) or (MWG26_RS04330 and WP_050639362.1 and WP_050639510.1 and WP_050641357.1) | -
D ribose transport out via ABC system | ATP [cytosol] + H2O [cytosol] + D-Ribose [cytosol] → ADP [cytosol] + H+ [cytosol] + Phosphate [cytosol] + D-Ribose [extracellular space] | several | - | MWG26_RS04330 and WP_050639362.1 and WP_050639510.1 and WP_050641357.1 | -

Genes: WP_055153520.1, WP_050638811.1, WP_050640221.1, WP_050640630.1, WP_050638782.1, WP_055152612.1, MWG26_RS12255, WP_050638906.1, WP_055153742.1, WP_055155225.1, WP_050640156.1, WP_055154853.1, WP_050641614.1, WP_055154974.1, WP_050640412.1, WP_050640413.1, WP_055154689.1, WP_050639529.1, WP_050640303.1, WP_055152945.1, WP_055154879.1, WP_050640179.1, WP_083487134.1, WP_050639838.1, WP_055155016.1, WP_055155017.1, WP_087148844.1, feoB, WP_050641299.1, WP_050642307.1, WP_055154392.1, WP_050641300.1, WP_050639375.1, WP_050641766.1, MWG26_RS20355, WP_050640378.1, WP_055151478.1, WP_050640227.1, WP_050640228.1, WP_082202955.1, WP_050640764.1, WP_050640400.1, WP_050641401.1, WP_055153828.1, WP_081732956.1, WP_050641801.1, WP_050641802.1, WP_055154205.1, WP_082202839.1, WP_083487021.1, WP_055154437.1, WP_050638734.1, WP_055152765.1, WP_055154650.1, WP_082202840.1, MWG26_RS00415, WP_055151071.1, WP_055151074.1, WP_050641434.1, WP_055153722.1, WP_082202776.1, WP_050641767.1, WP_050642709.1, WP_083487140.1, WP_050641323.1, WP_050641324.1, WP_055154003.1, pstB, WP_050640053.1, WP_050640054.1, WP_050640836.1, WP_055152814.1, WP_083487000.1, WP_087148841.1, WP_050640115.1, WP_055151083.1, WP_055154534.1, MWG26_RS16970, WP_050641357.1, WP_055153750.1, WP_055153871.1, MWG26_RS04330, WP_050639362.1, WP_050639510.1, WP_055154060.1, MWG26_RS10935, WP_050642351.1, WP_050642352.1, WP_055153251.1, WP_055153253.1, WP_055153255.1, WP_055150478.1, WP_055154646.1, WP_055150421.1, WP_050639910.1, WP_050641337.1, WP_050641146.1, WP_055152590.1